UMP biosynthesis via de novo pathway in Pseudoxanthomonas indica

Class: Pyrimidine metabolism. Proteins placed by automatic annotation (unreviewed entries).

Sub-pathway: (S)-dihydroorotate from bicarbonate
Step 1 of 3: carbamoyl-phosphate synthase (glutamine-hydrolyzing) (EC 6.3.5.5); glutaminase (EC 3.5.1.2). Genes: carA (SAMN06296058_3549, A0A1T5M0B1)
  hydrogencarbonate + L-glutamine + 2 ATP + H2O = carbamoyl phosphate + L-glutamate + 2 ADP + phosphate + 2 H(+) [RHEA:18633]
  L-glutamine + H2O = L-glutamate + NH4(+) [RHEA:15889]
Step 1 of 3: carbamoyl-phosphate synthase (glutamine-hydrolyzing) (EC 6.3.5.5); carbamoyl-phosphate synthase (ammonia) (EC 6.3.4.16). Genes: carB (SAMN06296058_3551, A0A1T5M0U8)
  hydrogencarbonate + L-glutamine + 2 ATP + H2O = carbamoyl phosphate + L-glutamate + 2 ADP + phosphate + 2 H(+) [RHEA:18633]
  hydrogencarbonate + NH4(+) + 2 ATP = carbamoyl phosphate + 2 ADP + phosphate + 2 H(+) [RHEA:18029]
Step 2 of 3: aspartate carbamoyltransferase (EC 2.1.3.2). Genes: pyrB (SAMN06296058_2652, A0A1T5LLE7)
  carbamoyl phosphate + L-aspartate = N-carbamoyl-L-aspartate + phosphate + H(+) [RHEA:20013]

Sub-pathway: orotate from (S)-dihydroorotate (quinone route)
Step 1 of 1: dihydroorotate dehydrogenase (quinone) (EC 1.3.5.2). Genes: pyrD (SAMN06296058_3143, A0A1T5LV81)
  (S)-dihydroorotate + a quinone = orotate + a quinol [RHEA:30187]

Sub-pathway: UMP from orotate
Step 1 of 2: orotate phosphoribosyltransferase (EC 2.4.2.10). Genes: pyrE (SAMN06296058_1661, A0A1T5KEU4)
  orotidine 5'-phosphate + diphosphate = orotate + 5-phospho-alpha-D-ribose 1-diphosphate [RHEA:10380]
Step 2 of 2: orotidine-5'-phosphate decarboxylase (EC 4.1.1.23). Genes: pyrF (SAMN06296058_1776, A0A1T5KKS9)
  orotidine 5'-phosphate + H(+) = UMP + CO2 [RHEA:11596]
